Organism: Moraxella cuniculi DSM 21768. Proteins placed by automatic annotation (unreviewed entries).

Other members. Genes: lspA (SAMN02745664_11837, A0A1N7FX61)

Pathway: lipoprotein biosynthesis (signal peptide cleavage) (protein modification) in Moraxella cuniculi DSM 21768.
